Tryptophan metabolism - Chitinophaga caeni
KEGG pathway cbae00380
Organism: Chitinophaga caeni (Prokaryotes > Bacteria > Bacteroidota > Chitinophaga)
Projected from a reference pathway through KEGG orthologs, so not all of it need apply to this organism.
Class: Metabolism > Amino acid metabolism

Reactions
* L-Tryptophan => L-Formylkynurenine. L-Tryptophan + Oxygen <=> L-Formylkynurenine (R00678, EC 1.13.11.11). Catalysed by tryptophan 2,3-dioxygenase: COR50_03560.
* 3-Hydroxy-L-kynurenine => 3-Hydroxyanthranilate. 3-Hydroxy-L-kynurenine + H2O <=> 3-Hydroxyanthranilate + L-Alanine (R02668, EC 3.7.1.3). Catalysed by kynureninase: kynU (COR50_02640).
* 3-Hydroxyanthranilate => Cinnavalininate. 2 3-Hydroxyanthranilate + 4 Oxygen <=> Cinnavalininate + 2 Superoxide + 2 Hydrogen peroxide + 2 H+ (R02670, EC 1.11.1.21). Catalysed by catalase-peroxidase: katG (COR50_17110).
* Indole-3-acetaldehyde => Indole-3-acetate. Indole-3-acetaldehyde + NAD+ + H2O <=> Indole-3-acetate + NADH + H+ (R02678, EC 1.2.1.3). Catalysed by aldehyde dehydrogenase (NAD+): COR50_06555.
* L-Formylkynurenine => Formylanthranilate. L-Formylkynurenine + H2O <=> Formylanthranilate + L-Alanine (R03936, EC 3.7.1.3). Catalysed by kynureninase: kynU.
* L-Kynurenine => Anthranilate. L-Kynurenine + H2O <=> Anthranilate + L-Alanine (R00987, EC 3.7.1.3). Catalysed by kynureninase: kynU.
* 2-Oxoadipate => Glutaryl-CoA. 2-Oxoadipate + CoA + NAD+ <=> Glutaryl-CoA + CO2 + NADH + H+ (R01933, EC 1.2.1.-). Catalysed by dihydrolipoyl dehydrogenase: lpdA (COR50_12065); 2-oxoglutarate dehydrogenase E2 component (dihydrolipoamide succinyltransferase): COR50_00565, COR50_12845.
* Glutaryl-CoA => Crotonoyl-CoA. Glutaryl-CoA + Electron-transferring flavoprotein <=> Crotonoyl-CoA + Reduced electron-transferring flavoprotein + CO2 (R02488, EC 1.3.8.6). Catalysed by glutaryl-CoA dehydrogenase: COR50_11345.
* Crotonoyl-CoA => (S)-3-Hydroxybutanoyl-CoA. (S)-3-Hydroxybutanoyl-CoA <=> Crotonoyl-CoA + H2O (R03026, EC 4.2.1.17). Catalysed by enoyl-CoA hydratase: COR50_11920.
* Acetoacetyl-CoA => Acetyl-CoA. 2 Acetyl-CoA <=> CoA + Acetoacetyl-CoA (R00238, EC 2.3.1.9). Catalysed by acetyl-CoA C-acetyltransferase: COR50_12675, COR50_19490.
* 5-Hydroxyindoleacetaldehyde => 5-Hydroxyindoleacetate. 5-Hydroxyindoleacetaldehyde + NAD+ + H2O <=> 5-Hydroxyindoleacetate + H+ + NADH (R04903, EC 1.2.1.3). Catalysed by aldehyde dehydrogenase (NAD+): COR50_06555.
